One subsystem of EMBL GEMs Myroides phaeus DSM 23313, a genome-scale metabolic model of Myroides phaeus DSM 23313: 4 reactions and 3 genes.
The model file names no subsystems; reactions are grouped by the subsystem or pathway that their identifiers have in BiGG, VMH, KEGG or MetaCyc, so a group may be only a fragment of its pathway.

1. Dihydrodipicolinate reductase (NADH) reversible, EC 1.3.1.26
   2,3-Dihydrodipicolinate + H+ + Nicotinamide adenine dinucleotide - reduced ⇌ Nicotinamide adenine dinucleotide + 2,3,4,5-Tetrahydrodipicolinate  (cytosol)
   Genes: WP_090409142.1

2. L-2,3,4,5-tetrahydrodipicolinate N2-acetyltransferase, EC 2.3.1.89
   Acetyl-CoA + H2O + 2,3,4,5-Tetrahydrodipicolinate → Coenzyme A + N-Acetyl-L-2-amino-6-oxopimelate  (cytosol)
   Genes: WP_090406150.1

3. E N-acetyl-L,L-diaminopimelate aminotransferase, EC 2.6.1.-
   L-Glutamate + N-Acetyl-L-2-amino-6-oxopimelate ⇌ 2-Oxoglutarate + N6-Acetyl-LL-2,6-diaminoheptanedioate  (cytosol)
   Genes: WP_090410018.1

4. N-acetyl-L,L-diaminopimelate deacetylase, EC 3.5.1.47
   H2O + N6-Acetyl-LL-2,6-diaminoheptanedioate ⇌ LL-2,6-Diaminoheptanedioate + Acetate  (cytosol)

Subsystem: Lysine biosynthesis